# External stimuli response > toxic compounds > arsenic > glutathione-mediated detoxification

Organism: Petunia axillaris
Source: MapMan bin assignment (PLAZA 5.0)

External stimuli response > toxic compounds > arsenic > glutathione-mediated detoxification > phytochelatin synthase (PCS) (1):
Peaxi162Scf00415g00214

External stimuli response > toxic compounds > arsenic > glutathione-mediated detoxification > class lambda glutathione S-transferase (6):
Peaxi162Scf00195g00834 Peaxi162Scf00472g00711 Peaxi162Scf01082g00004 Peaxi162Scf01082g00111 Peaxi162Scf01082g00113 Peaxi162Scf01082g00313

Identifier: 26.7.2.3
Parent bin: External stimuli response > toxic compounds > arsenic
Child terms with annotated genes: External stimuli response > toxic compounds > arsenic > glutathione-mediated detoxification > phytochelatin synthase (PCS) (1); External stimuli response > toxic compounds > arsenic > glutathione-mediated detoxification > class lambda glutathione S-transferase (6)
